Organism: Rissa tridactyla. Proteins placed by automatic annotation (unreviewed entries).

Sub-pathway: dUMP from dCTP (dUTP route)
Step 2 of 2: dUTP diphosphatase (EC 3.6.1.23). Genes: Dut (RISTRI_R13915, A0A7L3SP82)
  dUTP + H2O = dUMP + diphosphate + H(+) [RHEA:10248]

Pathway: dUMP biosynthesis (pyrimidine metabolism) in Rissa tridactyla.
